NOC3L
Organism: Homo sapiens

Predicted complexes listed under this subunit:
CEBPZ, NOC3L, REXO4, NOC2L [hu.MAP2]